Coenzyme metabolism > iron-sulfur cluster assembly machinery > mitochondrial ISC system
Brassica rapa, MapMan bin assignment (PLAZA 5.0)

Identifier: 7.11.2
Parent bin: Coenzyme metabolism > iron-sulfur cluster assembly machinery
Child terms with annotated genes: Coenzyme metabolism > iron-sulfur cluster assembly machinery > mitochondrial ISC system > assembly phase (15); Coenzyme metabolism > iron-sulfur cluster assembly machinery > mitochondrial ISC system > transfer phase (14); Coenzyme metabolism > iron-sulfur cluster assembly machinery > mitochondrial ISC system > export machinery (4)

Coenzyme metabolism > iron-sulfur cluster assembly machinery > mitochondrial ISC system > assembly phase (15):
- BraSC35t45995Z
- BraA01t01190Z
- BraA08t33506Z
- BraA09t38225Z
- BraA06t24348Z
- BraA03t13805Z
- BraA02t09093Z
- BraA01t01302Z
- BraA10t43343Z
- BraA08t33542Z
- BraA03t12233Z
- BraA09t35901Z
- BraA09t36565Z
- BraA08t33787Z
- BraA07t31299Z

Coenzyme metabolism > iron-sulfur cluster assembly machinery > mitochondrial ISC system > transfer phase (14):
BraA02t04987Z BraA06t23459Z BraA09t36751Z BraA08t34255Z BraA03t12150Z BraA01t01090Z BraA03t13724Z BraA10t45037Z BraA05t21664Z BraA08t33429Z BraA03t09635Z BraA03t09763Z BraA09t38274Z BraA01t00112Z

Coenzyme metabolism > iron-sulfur cluster assembly machinery > mitochondrial ISC system > export machinery (4):
- BraA10t43629Z
- BraA03t10545Z
- BraA01t00875Z
- BraA08t32384Z
